Mismatch repair - Leishmania major
KEGG pathway lma03430
Organism: Leishmania major (Eukaryotes > Protists > Euglenozoa > Kinetoplasts)
Genes are placed on KEGG's reference pathway by orthology. The organism may not use every step.
Class: Genetic Information Processing > Replication and repair

DNA mismatch repair (MMR) is a highly conserved biological pathway that plays a key role in maintaining genomic stability. MMR corrects DNA mismatches generated during DNA replication, thereby preventing mutations from becoming permanent in dividing cells. MMR also suppresses homologous recombination and was recently shown to play a role in DNA damage signaling. Defects in MMR are associated with genome-wide instability, predisposition to certain types of cancer including HNPCC, resistance to certain chemotherapeutic agents, and abnormalities in meiosis and sterility in mammalian systems. The Escherichia coli MMR pathway has been extensively studied and is well characterized. In E. coli, the mismatch-activated MutS-MutL-ATP complex licenses MutH to incise the nearest unmethylated GATC sequence. UvrD and an exonuclease generate a gap. This gap is filled by pol III and DNA ligase. The GATC sites are then methylated by Dam. Several human MMR proteins have been identified based on their homology to E. coli MMR proteins. These include human homologs of MutS and MutL. Although E. coli MutS and MutL proteins are homodimers, human MutS and MutL homologs are heterodimers. The role of hemimethylated dGATC sites as a signal for strand discrimination is not conserved from E. coli to human. Human MMR is presumed to be nick-directed in vivo, and is thought to discriminate daughter and template strands using a strand-specific nick.

## Genes
LMJF_35_1660: mismatch repair protein [K10858]
LMJF_24_1420: putative mismatch repair protein [K08734]
LMJF_33_0410: putative DNA mismatch repair protein [K08735]
LMJF_15_1420: putative mismatch repair protein MSH3 [K08736]
LMJF_24_0990: putative replication factor C, subunit 1 [K10754]
LMJF_30_2630: putative replication factor C, subunit 2 [K10755]
LMJF_27_0550: putative replication factor C, subunit 4 [K10755]
LMJF_36_6710: putative replication factor C, subunit 5 [K10756]
LMJF_35_3250: putative replication factor C, subunit 3 [K10756]
LMJF_15_1450: putative proliferative cell nuclear antigen (PCNA) [K04802]
LMJF_23_1270: hypothetical protein [K10746; EC 3.1.-.-]
RPA1 (LMJF_28_1820): putative replication factor A, 51kDa subunit [K07466]
LMJF_15_0270: putative replication Factor A 28 kDa subunit [K10739]
LMJF_33_1690: putative DNA polymerase delta catalytic subunit [K02327; EC 2.7.7.7]
LMJF_25_1410: putative DNA polymerase delta subunit 2 [K02328]
LMJF_30_3440: putative DNA ligase I [K10747; EC 6.5.1.1, 6.5.1.6, 6.5.1.7]
